EMBL GEMs Lactobacillus wasatchensis WDC04: Alanine and Aspartate Metabolism
Organism: Lactobacillus wasatchensis WDC04
5 reactions and 5 genes.
The model file names no subsystems; reactions are grouped by the subsystem or pathway that their identifiers have in BiGG, VMH, KEGG or MetaCyc, so a group may be only a fragment of its pathway.

reaction | equation | compartment | EC | gene rule | PMID
ALAR: Alanine racemase | L-Alanine <=> D-Alanine | cytosol | 5.1.1.1 | WP_044009975.1 | -
ASADi: Aspartate semialdehyde dehydrogenase  irreversible | 4-Phospho-L-aspartate + H+ + NADPH => L-Aspartate 4-semialdehyde + NADP+ + Phosphate | cytosol | 1.2.1.11 | WP_044009846.1 | -
ASNN: L-asparaginase | L-Asparagine + H2O => L-Aspartate + Ammonium | cytosol | 3.5.1.38 | WP_044010799.1 | -
ASPT: L-aspartase | L-Aspartate => Fumarate + Ammonium | cytosol | 4.3.1.1 | WP_082040914.1 | -
ASPTA: Aspartate transaminase | 2-Oxoglutarate + L-Aspartate <=> L-Glutamate + Oxaloacetate | cytosol | 2.6.1.1 | WP_044010134.1 | -

Genes: WP_044009975.1, WP_044009846.1, WP_044010799.1, WP_082040914.1, WP_044010134.1